L-serine biosynthesis in Pseudobutyrivibrio xylanivorans DSM 14809

Class: Amino-acid biosynthesis. Proteins placed by automatic annotation (unreviewed entries).

Sub-pathway: L-serine from 3-phospho-D-glycerate
Step 1 of 3: phosphoglycerate dehydrogenase (EC 1.1.1.95); 2-oxoglutarate reductase (EC 1.1.1.399). Genes: SAMN02745725_01021 (A0A1M6DT54)
  (2R)-3-phosphoglycerate + NAD(+) = 3-phosphooxypyruvate + NADH + H(+) [RHEA:12641]
  (R)-2-hydroxyglutarate + NAD(+) = 2-oxoglutarate + NADH + H(+) [RHEA:49612]
Step 2 of 3: phosphoserine transaminase (EC 2.6.1.52). Genes: serC (SAMN02745725_01022, A0A1M6DT25)
  O-phospho-L-serine + 2-oxoglutarate = 3-phosphooxypyruvate + L-glutamate [RHEA:14329]
  4-(phosphooxy)-L-threonine + 2-oxoglutarate = (R)-3-hydroxy-2-oxo-4-phosphooxybutanoate + L-glutamate [RHEA:16573]
